Pathway: Biosynthesis of various siderophores - Pleionea litopenaei
KEGG pathway plei00975
Organism: Pleionea litopenaei (Prokaryotes > Bacteria > other Gammaproteobacteria > Pleionea)
Projected from a reference pathway through KEGG orthologs, so not all of it need apply to this organism.
Class: Metabolism > Biosynthesis of other secondary metabolites

## Reactions
- Cadaverine + FADH2 + Oxygen <=> N-Hydroxycadaverine + FAD + H2O (R13598, EC 1.14.13.-). Catalysed by putrescine/cadaverine/1,3-diaminopropane N-hydroxylase: Q9312_16115.

## Other genes on the map
- Q9312_16110: aspartate aminotransferase family protein [K28682; EC 4.1.1.18]
